pyrimidine deoxyribonucleosides salvage

Organism: Phaseolus vulgaris
Source: CommonbeanCyc enzyme list, placed on PMN pathways by enzyme name (computationally predicted pathway/genome database)

Reaction steps:
1. H+ + H2O + 2'-deoxycytidine => 2'-deoxyuridine + ammonium (EC 3.5.4.5; CYTIDEAM-RXN)
   enzyme: deoxycytidine deaminase, encoded by Phvul.002G304000, Phvul.004G170900
2. 2'-deoxyuridine + ATP => H+ + dUMP + ADP (EC 2.7.1.145, 2.7.1.21; DURIDKI-RXN)
   no enzyme is linked to this step in the database
3. a 5,10-methylenetetrahydrofolate + dUMP => dTMP + a 7,8-dihydrofolate (EC 2.1.1.45; THYMIDYLATESYN-RXN)
   enzyme: thymidylate synthase, encoded by Phvul.009G022100, Phvul.011G043000
4. thymidine + ATP => H+ + dTMP + ADP (EC 2.7.1.145, 2.7.1.21; THYKI-RXN)
   enzyme: thymidine kinase, encoded by Phvul.006G141900, Phvul.006G013500
5. 2'-deoxycytidine + a nucleoside triphosphate => dCMP + a nucleoside diphosphate + H+ (EC 2.7.1.74; DEOXYCYTIDINE-KINASE-RXN)
   enzyme: 2'-deoxycytidine kinase, encoded by Phvul.005G000500
   follows step 1

Genes (7): Phvul.002G304000, Phvul.004G170900, Phvul.009G022100, Phvul.011G043000, Phvul.006G141900, Phvul.006G013500, Phvul.005G000500

Identifier: PWY-7199
Pathway class: Pyrimidine Nucleotide Salvage
Part of: superpathway of pyrimidine deoxyribonucleoside salvage
Linked pathways: dTMP -> pyrimidine deoxyribonucleotide phosphorylation; dCMP -> pyrimidine deoxyribonucleotide phosphorylation
Evidence in the reference record: computational

Summary (from the reference record of this pathway):
General Background Deoxyribonucleotides are synthesised de novo at the diphosphate level through reduction of the 2’-hydroxyl group of the corresponding ribonucleotides (see pyrimidine deoxyribonucleotides de novo biosynthesis I). This reduction is mediated by the key enzyme ribonucleoside-diphosphate reductase. The de novo synthesis of ribonucleotides is very expensive, and organisms have adapted to salvage potential precursors from their environment. Since nucleotides can not be imported into the cell due to the negative charge of the phosphate groups, salvage is limited to free bases and nucleosides. Salvage is very important for many types of organisms and cells. It has been shown that in quiescent or terminally differentiated mammalian cells, resting in the G0 phase, ribonucleotide reductase is not produced due to a block during transcription and the cells rely on salvage for deoxyribonucleotides for DNA repair [PMID 3044582, 1696835]. Similarly, the salvage pathway is the sole provider of deoxyribonucleotides to be used in DNA repair or mitochondrial DNA replication in G1 cells. Studies with the plant Arabidopsis thaliana showed that uracil salvage is necessary for early development [PMID 19563437] and that uridine salvage plays a crucial role in photoassimilate allocation and partioning [PMID 21828290]. The deoxyribonucleosides enter through the cell membrane by facilitated diffusion via a low affinity, high capacity, non-concentrative nucleoside carrier protein with a wide specificity, possessed by almost all animal cells [PMID 3048401]. The next step in the salvage pathway is the phosphorylation of the nucleosides to monophosphates. Once phosphorylation occurs, the nucleotides are trapped intracellularly due to their negative charge. About This Pathway Deoxyribonucleoside kinases salvage deoxyribonucleosides by phosphorylating them at the 5' position. The key enzymes in the salvage of pyrimidine deoxyribonucleosides are thymidine kinase (EC 2.7.1.21) (which also phosphorylates deoxyuridine) and deoxycytidine kinase (EC 2.7.1.74). This salvage pathway is well characterized in bacteria [PMID 402352], mammals [PMID 7494863], and plants [PMID 22897443]. Mammalian cells contain both of these kinases. In humans deoxycytidine kinase is encoded by the DCK gene, while two isozymes, encoded by TK1 and TK2, catalyze thymidine kinase activity [PMID 6281270, 8380161]. Arabidopsis thaliana posseses two thymidine kinase genes (TK1a and TK1b), and a broad substrate range deoxynucleoside kinase encoded by a single DNK gene that can phosphorylate both 2'-deoxyuridine and 2'-deoxycytidine [PMID 22897443]. Most eubacteria also employ this salvage pathway. However, some organisms, including Escherichia coli and Salmonella enterica enterica serovar Typhi, lack the enzyme that phosphorylates deoxycytidine. The yeast Saccharomyces cerevisiae does not have any deoxyribonucleoside kinases, and thus does not possess this pathway. In addition to these two kinases, the pathway also shows how 2'-deoxycytidine can be salvaged for the synthesis of deoxythymidine nucleotides. This is enabled by deamination to 2'-deoxyuridine, followed by phosphorylation by thymidine kinase to form dUMP. The latter can be converted directly to dTMP by the action of thymidylate synthase (EC 2.1.1.45).
